# Diterpenoid biosynthesis - Vigna unguiculata (cowpea)
KEGG pathway vun00904
Organism: Vigna unguiculata (cowpea) (Eukaryotes > Plants > Eudicots > Pea family)
Genes are placed on KEGG's reference pathway by orthology. The organism may not use every step.
Class: Metabolism > Metabolism of terpenoids and polyketides

[Gibberellin A12 biosynthesis, plants, GAPP => GA12 (module M00927, complete in this genome)]
Step 1: Geranylgeranyl diphosphate <=> ent-Copalyl diphosphate (R02068, EC 5.5.1.13). Catalysed by ent-copalyl diphosphate synthase: GA1 (114172203), 114190781.
Step 2: ent-Copalyl diphosphate => ent-Kaurene. ent-Copalyl diphosphate <=> ent-Kaurene + Diphosphate (R05092, EC 4.2.3.19). Catalysed by ent-kaurene synthase: 114176685.
Step 3: ent-Kaurene => Kaur-16-en-18-ol. ent-Kaurene + [Reduced NADPH---hemoprotein reductase] + Oxygen <=> Kaur-16-en-18-ol + [Oxidized NADPH---hemoprotein reductase] + H2O (R06291, EC 1.14.14.86). Catalysed by ent-kaurene oxidase: GA3 (114194654).
Step 4: Kaur-16-en-18-ol => Kaur-16-en-18-al. Kaur-16-en-18-ol + [Reduced NADPH---hemoprotein reductase] + Oxygen <=> Kaur-16-en-18-al + [Oxidized NADPH---hemoprotein reductase] + 2 H2O (R06292, EC 1.14.14.86). Catalysed by ent-kaurene oxidase: GA3.
Step 5: Kaur-16-en-18-al => Kaur-16-en-18-oic acid. Kaur-16-en-18-al + [Reduced NADPH---hemoprotein reductase] + Oxygen <=> Kaur-16-en-18-oic acid + [Oxidized NADPH---hemoprotein reductase] + H2O (R06293, EC 1.14.14.86). Catalysed by ent-kaurene oxidase: GA3.
Step 6: Kaur-16-en-18-oic acid => ent-7alpha-Hydroxykaur-16-en-19-oic acid. Kaur-16-en-18-oic acid + [Reduced NADPH---hemoprotein reductase] + Oxygen <=> ent-7alpha-Hydroxykaur-16-en-19-oic acid + [Oxidized NADPH---hemoprotein reductase] + H2O (R06294, EC 1.14.14.107). Catalysed by ent-kaurenoic acid monooxygenase: 114174667, 114187411, 114188643.
Step 7: ent-7alpha-Hydroxykaur-16-en-19-oic acid => Gibberellin A12 aldehyde. ent-7alpha-Hydroxykaur-16-en-19-oic acid + [Reduced NADPH---hemoprotein reductase] + Oxygen <=> Gibberellin A12 aldehyde + [Oxidized NADPH---hemoprotein reductase] + 2 H2O (R06295, EC 1.14.14.107). Catalysed by ent-kaurenoic acid monooxygenase: 114174667, 114187411, 114188643.
Step 8: Gibberellin A12 aldehyde => Gibberellin A12. Gibberellin A12 aldehyde + [Reduced NADPH---hemoprotein reductase] + Oxygen <=> Gibberellin A12 + [Oxidized NADPH---hemoprotein reductase] + H2O (R06297, EC 1.14.14.107). Catalysed by ent-kaurenoic acid monooxygenase: 114174667, 114187411, 114188643.

[Gibberellin A4/A1 biosynthesis, plants, GA12/GA53 => GA4/GA1 (module M00928, complete in this genome)]
Step 1: Gibberellin A12 => Gibberellin A15 open lactone. Gibberellin A12 + 2-Oxoglutarate + Oxygen <=> Gibberellin A15 open lactone + Succinate + CO2 (R06322, EC 1.14.11.12). Catalysed by gibberellin-44 dioxygenase: 114166040, 114181160, 114192332, 114195582, 114195837, 114195985.
Step 2: Gibberellin A15 open lactone => Gibberellin A24. Gibberellin A15 open lactone + 2-Oxoglutarate + Oxygen <=> Gibberellin A24 + Succinate + CO2 + H2O (R06323, EC 1.14.11.12). Catalysed by gibberellin-44 dioxygenase: 114166040, 114181160, 114192332, 114195582, 114195837, 114195985.
Step 3: Gibberellin A24 => Gibberellin A9. Gibberellin A24 <=> Gibberellin A9 + CO2 (R06326, EC 1.14.11.12). Catalysed by gibberellin-44 dioxygenase: 114166040, 114181160, 114192332, 114195582, 114195837, 114195985.
Step 4: Gibberellin A9 => Gibberellin A4. Gibberellin A9 + 2-Oxoglutarate + Oxygen <=> Gibberellin A4 + Succinate + CO2 (R06336, EC 1.14.11.15). Catalysed by gibberellin 3beta-dioxygenase: 114164473, 114164622, 114167448, 114184250, 114193468.
Step 5: New starting compound: Gibberellin A53 => Gibberellin A44 diacid. Gibberellin A53 + 2-Oxoglutarate + Oxygen <=> Gibberellin A44 diacid + Succinate + CO2 (R05097, EC 1.14.11.12). Catalysed by gibberellin-44 dioxygenase: 114166040, 114181160, 114192332, 114195582, 114195837, 114195985.
Step 6: Gibberellin A44 diacid => Gibberellin A19. Gibberellin A44 diacid + 2-Oxoglutarate + Oxygen <=> Gibberellin A19 + Succinate + CO2 + H2O (R03806, EC 1.14.11.12). Catalysed by gibberellin-44 dioxygenase: 114166040, 114181160, 114192332, 114195582, 114195837, 114195985.
Step 7: Gibberellin A19 => Gibberellin A20. Gibberellin A19 + 2 2-Oxoglutarate + 2 Oxygen <=> Gibberellin A20 + 3 CO2 + 2 Succinate + H2O (R03807, EC 1.14.11.12). Catalysed by gibberellin-44 dioxygenase: 114166040, 114181160, 114192332, 114195582, 114195837, 114195985.
Step 8: Gibberellin A20 => Gibberellin A1. Gibberellin A20 + 2-Oxoglutarate + Oxygen <=> Gibberellin A1 + Succinate + CO2 (R03009, EC 1.14.11.15). Catalysed by gibberellin 3beta-dioxygenase: 114164473, 114164622, 114167448, 114184250, 114193468.

[Further reactions]
- (E,E)-Geranyllinalool <=> (E,E)-4,8,12-Trimethyltrideca-1,3,7,11-tetraene. (E,E)-Geranyllinalool + [Reduced NADPH---hemoprotein reductase] + Oxygen <=> (E,E)-4,8,12-Trimethyltrideca-1,3,7,11-tetraene + But-3-en-2-one + [Oxidized NADPH---hemoprotein reductase] + 2 H2O (R10562, EC 1.14.14.58). Catalysed by trimethyltridecatetraene/dimethylnonatriene synthase: 114166085, 114166300.
- ent-7alpha-Hydroxykaur-16-en-19-oic acid => 6beta,7beta-Dihydroxykaurenoic acid. ent-7alpha-Hydroxykaur-16-en-19-oic acid + [Reduced NADPH---hemoprotein reductase] + Oxygen <=> 6beta,7beta-Dihydroxykaurenoic acid + [Oxidized NADPH---hemoprotein reductase] + H2O (R06296, EC 1.14.14.107). Catalysed by ent-kaurenoic acid monooxygenase: 114174667, 114187411, 114188643.
- Gibberellin A4 => Gibberellin A34. Gibberellin A4 + 2-Oxoglutarate + Oxygen <=> Gibberellin A34 + Succinate + CO2 (R06338, EC 1.14.11.13). Catalysed by gibberellin 2beta-dioxygenase: 114166434, 114170424, GA2OX4 (114175015), 114178153, 114179699, 114183480, 114186161, 114186284, 114186285, 114186714, 114186891, 114188509, 114189461, 114190851, 114195290.
- Gibberellin A34 <=> Gibberellin A34-catabolite (R06342, EC 1.14.11.13). Catalysed by gibberellin 2beta-dioxygenase: 114166434, 114170424, GA2OX4, 114178153, 114179699, 114183480, 114186161, 114186284, 114186285, 114186714, 114186891, 114188509, 114189461, 114190851, 114195290.
- Gibberellin A1 => Gibberellin A8. Gibberellin A1 + 2-Oxoglutarate + Oxygen <=> Gibberellin A8 + Succinate + CO2 (R03008, EC 1.14.11.13). Catalysed by gibberellin 2beta-dioxygenase: 114166434, 114170424, GA2OX4, 114178153, 114179699, 114183480, 114186161, 114186284, 114186285, 114186714, 114186891, 114188509, 114189461, 114190851, 114195290.
- Gibberellin A8 <=> Gibberellin A8-catabolite (R06345, EC 1.14.11.13). Catalysed by gibberellin 2beta-dioxygenase: 114166434, 114170424, GA2OX4, 114178153, 114179699, 114183480, 114186161, 114186284, 114186285, 114186714, 114186891, 114188509, 114189461, 114190851, 114195290.
- Gibberellin A20 => Gibberellin A29. Gibberellin A20 + 2-Oxoglutarate + Oxygen <=> Gibberellin A29 + Succinate + CO2 (R03809, EC 1.14.11.13). Catalysed by gibberellin 2beta-dioxygenase: 114166434, 114170424, GA2OX4, 114178153, 114179699, 114183480, 114186161, 114186284, 114186285, 114186714, 114186891, 114188509, 114189461, 114190851, 114195290.
- Gibberellin A29 <=> Gibberellin A29-catabolite (R06344, EC 1.14.11.13). Catalysed by gibberellin 2beta-dioxygenase: 114166434, 114170424, GA2OX4, 114178153, 114179699, 114183480, 114186161, 114186284, 114186285, 114186714, 114186891, 114188509, 114189461, 114190851, 114195290.
- Gibberellin A9 => Gibberellin A51. Gibberellin A9 + 2-Oxoglutarate + Oxygen <=> Gibberellin A51 + Succinate + CO2 (R06337, EC 1.14.11.13). Catalysed by gibberellin 2beta-dioxygenase: 114166434, 114170424, GA2OX4, 114178153, 114179699, 114183480, 114186161, 114186284, 114186285, 114186714, 114186891, 114188509, 114189461, 114190851, 114195290.
- Gibberellin A51 <=> Gibberellin A51-catabolite (R06343, EC 1.14.11.13). Catalysed by gibberellin 2beta-dioxygenase: 114166434, 114170424, GA2OX4, 114178153, 114179699, 114183480, 114186161, 114186284, 114186285, 114186714, 114186891, 114188509, 114189461, 114190851, 114195290.

[Modules complete in this genome]
- Gibberellin A12 biosynthesis, plants, GAPP => GA12 (M00927)
- Gibberellin A4/A1 biosynthesis, plants, GA12/GA53 => GA4/GA1 (M00928)
